Reactions with no subsystem in Lentilactobacillus parakefiri (part 2 of 2)
Subsystem of Lactobacillus parakefiri strain OG2 (Tjmoutinho/Lactobacillus), a genome-scale metabolic model of Lentilactobacillus parakefiri. It holds 295 reactions and 268 genes.

- CTP + D-fructose-6-phosphate ⇌ H+ + CDP + D-fructose-1,6-bisphosphate in the cytosol. CTP:D-fructose-6-phosphate 1-phosphotransferase (EC 2.7.1.11), encoded by 152332_._4_._peg_._2975 or 152332_._4_._peg_._392 or 152332_._4_._peg_._774.
- NAD + D-mannitol-1-phosphate ⇌ NADH + H+ + D-fructose-6-phosphate in the cytosol. D-Mannitol-1-phosphate:NAD+ 5-oxidoreductase (EC 1.1.1.17), encoded by 152332_._4_._peg_._1849 or 152332_._4_._peg_._1849.
- D-glucose-6-phosphate ⇌ D-fructose-6-phosphate in the cytosol. D-glucose-6-phosphate aldose-ketose-isomerase (EC 5.3.1.9), encoded by 152332_._4_._peg_._1333.
- H2O + D-Fructose 2,6-bisphosphate ⇌ Phosphate + 2 H+ + D-fructose-6-phosphate in the cytosol. beta-D-fructose-2,6-bisphosphate 2-phosphohydrolase (EC 3.1.3.46), encoded by 152332_._4_._peg_._812.
- H2O + Maltoheptaose ⇌ D-Glucose + Maltohexaose in the cytosol. Maltodextrin glucosidase (maltoheptaose), encoded by 152332_._4_._peg_._953.
- H2O + alpha-Methyl-D-glucoside ⇌ D-Glucose + Methanol in the cytosol. beta-glucosidase (methyl-alpha-D-glucoside) (EC 3.2.1.21), encoded by 152332_._4_._peg_._1118.
- H2O + beta-Methylglucoside ⇌ D-Glucose + Methanol in the cytosol. beta-glucosidase (EC 3.2.1.21), encoded by 152332_._4_._peg_._1118.
- H2O + GA1 ⇌ Galactose + GA2 in the cytosol. Gal-beta1->3GalNAc-beta1->4Gal-beta1->4Glc-beta1->1'Cer galactohydrolase (EC 3.2.1.23), encoded by 152332_._4_._peg_._2712.
- H2O + GM2 ⇌ Neu5Ac + GA2 in the cytosol. rxn06752 (EC 3.2.1.18), encoded by 152332_._4_._peg_._1118.
- Neu5Ac + LacCer ⇌ H2O + GM3 in the cytosol. rxn06394 (EC 3.2.1.18), encoded by 152332_._4_._peg_._1118.
- H2O + GT1b ⇌ Neu5Ac + GD1b in the cytosol. rxn03467 (EC 3.2.1.18), encoded by 152332_._4_._peg_._1118.
- Neu5Ac + GM1 ⇌ H2O + GD1a in the cytosol. rxn06760 (EC 3.2.1.18), encoded by 152332_._4_._peg_._1118.
- CMP-N-acetylneuraminate + GD1a ⇌ CMP + H+ + GT1b in the cytosol. rxn03185 (EC 2.4.99.8), encoded by 152332_._4_._peg_._1570.
- CMP-N-acetylneuraminate + GM1 ⇌ CMP + H+ + GD1b in the cytosol. rxn06759 (EC 2.4.99.8), encoded by 152332_._4_._peg_._1570.
- ATP + Nucleoside phosphate ⇌ ADP + NDP in the cytosol. ATP:nucleoside-phosphate phosphotransferase (EC 2.7.4.4), encoded by 152332_._4_._peg_._1575 or 152332_._4_._peg_._2073.
- L-Serine + Homocysteine ⇌ H2O + Cystathionine in the cytosol. L-Serine hydro-lyase (adding homocysteine) (EC 4.2.1.22), encoded by 152332_._4_._peg_._1086 or 152332_._4_._peg_._1086.
- ATP + 1,2-Diacyl-sn-glycerol ditetradec-7-enoyl ⇌ ADP + 1,2-ditetradec-7-enoyl-sn-glycerol 3-phosphate in the cytosol. diacylglycerol kinase (n-C14:1) (EC 2.7.1.107), encoded by 152332_._4_._peg_._2058.
- CTP + 1,2-ditetradec-7-enoyl-sn-glycerol 3-phosphate ⇌ PPi + H+ + CDP-1,2-ditetradec-7-enoylglycerol in the cytosol. CDP-diacylglycerol synthetase (n-C14:1) (EC 2.7.7.41), encoded by 152332_._4_._peg_._900.
- NAD + (R)-Mandelate ⇌ NADH + H+ + Benzoylformate in the cytosol. rxn02687 (EC 1.1.1.379, 1.2.1.-), encoded by 152332_._4_._peg_._2399.
- ATP + Volemulose ⇌ ADP + Sedoheptulose 1-phosphate in the cytosol. ATP:sedoheptulose 1-phosphotransferase (EC 2.7.1.3), encoded by 152332_._4_._peg_._974.
- NADH + 2 H+ + Riboflavin ⇌ NAD + Reduced riboflavin in the cytosol. reduced-riboflavin:NAD+ oxidoreductase (EC 1.5.1.30, 1.5.1.41), encoded by 152332_._4_._peg_._1567.
- H+ + ALCTT → CO2 + ACTN in the cytosol. 2-Acetolactate carboxy-lyase (EC 4.1.1.5), encoded by 152332_._4_._peg_._2573.
- NAD + TTP ⇌ NADP + H+ + dTDP in the cytosol. NAD kinase (dTTP) (EC 2.7.1.23), encoded by 152332_._4_._peg_._2045 or 152332_._4_._peg_._2874.
- H2O + gly-pro-L → Glycine + L-Proline in the cytosol. methionyl aminopeptidase, encoded by 152332_._4_._peg_._2799.
- L-Lactate + Ubiquinone-8 → Pyruvate + Ubiquinol-8 in the cytosol. lactate oxidation (EC 1.1.2.3), encoded by 152332_._4_._peg_._1000 or 152332_._4_._peg_._627 or 152332_._4_._peg_._720 or 152332_._4_._peg_._995.
- TPP + ALCTT ⇌ Pyruvate + 2-Hydroxyethyl-ThPP in the cytosol. 2-Acetolactate pyruvate-lyase (carboxylating) (EC 2.2.1.6), encoded by 152332_._4_._peg_._1841 or 152332_._4_._peg_._865.
- 2-Oxobutyrate + 2-Hydroxyethyl-ThPP ⇌ TPP + 2-Aceto-2-hydroxybutanoate in the cytosol. (S)-2-Aceto-2-hydroxybutanoate pyruvate-lyase (carboxylating) (EC 2.2.1.6), encoded by 152332_._4_._peg_._1841 or 152332_._4_._peg_._865.
- ATP + 1,2-Diisopentadecanoyl-sn-glycerol ⇌ ADP + 1,2-diisopentadecanoyl-sn-glycerol 3-phosphate in the cytosol. isopentadecanoyl-Diacylglycerol kinase (EC 2.7.1.107), encoded by 152332_._4_._peg_._2058.
- CTP + 1,2-diisopentadecanoyl-sn-glycerol 3-phosphate ⇌ PPi + H+ + CDP-1,2-diisopentadecanoylglycerol in the cytosol. isopentadecanoyl-phosphatidate cytidylyltransferase (EC 2.7.7.41), encoded by 152332_._4_._peg_._900.
- H2O + H+ + Biuret ⇌ CO2 + NH3 + Urea in the cytosol. Biuret amidohydrolase (EC 3.5.1.84), encoded by 152332_._4_._peg_._2236 or 152332_._4_._peg_._273.
- D-Ribose ⇌ D-Ribulose in the cytosol. D-ribose aldose-ketose-isomerase (EC 5.3.1.20), encoded by 152332_._4_._peg_._2941.
- ATP + 1,2-Diacyl-sn-glycerol dioctadec-11-enoyl ⇌ ADP + 1,2-dioctadec-11-enoyl-sn-glycerol 3-phosphate in the cytosol. diacylglycerol kinase (n-C18:1) (EC 2.7.1.107), encoded by 152332_._4_._peg_._2058.
- CTP + 1,2-dioctadec-11-enoyl-sn-glycerol 3-phosphate ⇌ PPi + H+ + CDP-1,2-dioctadec-11-enoylglycerol in the cytosol. CDP-diacylglycerol synthetase (n-C18:1) (EC 2.7.7.41), encoded by 152332_._4_._peg_._900.
- ATP + 1,2-Diacyl-sn-glycerol dihexadecanoyl ⇌ ADP + 1,2-dihexadecanoyl-sn-glycerol 3-phosphate in the cytosol. diacylglycerol kinase (n-C16:0) (EC 2.7.1.107), encoded by 152332_._4_._peg_._2058.
- CTP + 1,2-dihexadecanoyl-sn-glycerol 3-phosphate ⇌ PPi + H+ + CDP-1,2-dihexadecanoylglycerol in the cytosol. CDP-diacylglycerol synthetase (n-C16:0) (EC 2.7.7.41), encoded by 152332_._4_._peg_._900.
- NADH + H+ + 14-methyl-trans-pentadec-2-enoyl-ACP → NAD + 14-methyl-pentadecanoyl-ACP in the cytosol. 14-methyl-trans-pentadec-2-enoyl-ACP:NAD+ oxidoreductase (A-specific) (EC 1.3.1.0), encoded by 152332_._4_._peg_._1736.
- ATP + NH3 + Undecaprenyl-diphospho-N-acetylmuramoyl-(N-acetylglucosamine)-L-alanyl-D-glutamyl-L-lysyl-D-alanyl-D-alanine → ADP + Phosphate + H+ + Undecaprenyl-diphospho-N-acetylmuramoyl-(N-acetylglucosamine)-L-alanyl-D-glutaminyl-L-lysyl-D-alanyl-D-alanine in the cytosol. Undecaprenyl-diphospho-N-acetylmuramoyl-(N-acetylglucosamine)- (EC 6.3.1.2), encoded by 152332_._4_._peg_._2260.
- NADH + H+ + 10-methyl-trans-undec-2-enoyl-ACP → NAD + 10-methyl-undecanoyl-ACP in the cytosol. 10-methyl-trans-undec-2-enoyl-ACP:NAD+ oxidoreductase (A-specific) (EC 1.3.1.0), encoded by 152332_._4_._peg_._1736.
- Malonyl-acyl-carrierprotein- + 10-methyl-undecanoyl-ACP → CO2 + ACP + 12-methyl-3-oxo-tridecanoyl-ACP in the cytosol. 10-methyl-undecanoyl-ACP:malonyl-[acyl-carrier-protein] C-acyltransferase (decarboxylating) (EC 2.3.1.0), encoded by (152332_._4_._peg_._1742 or 152332_._4_._peg_._742) and 152332_._4_._peg_._1746.
- NADH + H+ + 6-methyl-trans-hept-2-enoyl-ACP → NAD + 6-methyl-heptanoyl-ACP in the cytosol. 6-methyl-trans-hept-2-enoyl-ACP:NAD+ oxidoreductase (A-specific) (EC 1.3.1.0), encoded by 152332_._4_._peg_._1736.
- Malonyl-acyl-carrierprotein- + 6-methyl-heptanoyl-ACP → CO2 + ACP + 8-methyl-3-oxo-nonanoyl-ACP in the cytosol. 6-methyl-heptanoyl-ACP:malonyl-[acyl-carrier-protein] C-acyltransferase (decarboxylating) (EC 2.3.1.0), encoded by (152332_._4_._peg_._1742 or 152332_._4_._peg_._742) and 152332_._4_._peg_._1746.
- H+ + dATP + GMP ⇌ GDP + dADP in the cytosol. guanylate kinase (GMP:dATP), encoded by 152332_._4_._peg_._1575 or 152332_._4_._peg_._2073.
- NAD + 5beta-Cholestane-3alpha,7alpha,26-triol ⇌ NADH + H+ + 3alpha,7alpha-Dihydroxy-5beta-cholestan-26-al in the cytosol. rxn03282 (EC 1.1.1.1), encoded by 152332_._4_._peg_._1065 or 152332_._4_._peg_._2087 or 152332_._4_._peg_._2287 or 152332_._4_._peg_._600 or 152332_._4_._peg_._72.
- H2O + Brachiose → 2 D-Glucose in the cytosol. Isomaltose 6-alpha-D-glucanohydrolase (EC 3.2.1.10), encoded by 152332_._4_._peg_._953.
- → RNA transcription in the cytosol. RNA transcription, encoded by (152332_._4_._peg_._1631 or 152332_._4_._peg_._1871 or 152332_._4_._peg_._2137 or 152332_._4_._peg_._587) and (152332_._4_._peg_._1732 or 152332_._4_._peg_._1844 or 152332_._4_._peg_._2023 or 152332_._4_._peg_._2672) and 152332_._4_._peg_._1040 and 152332_._4_._peg_._1592 and 152332_._4_._peg_._203 and 152332_._4_._peg_._2052 and 152332_._4_._peg_._2136 and 152332_._4_._peg_._2673 and 152332_._4_._peg_._2960.
- H2O + N-Methylhexanamide ⇌ Methanamine + Hexanoate in the cytosol. N-Methylhexanamide amidohydrolase (EC 3.5.1.39), encoded by 152332_._4_._peg_._383.
- alpha-D-Hexose 1-phosphate ⇌ alpha-D-Hexose 6-phosphate in the cytosol. alpha-D-Hexose 1-phosphate 1,6-phosphomutase (EC 5.4.2.2), encoded by 152332_._4_._peg_._2604.
- Acetyl-CoA + Maltose → CoA + Acetyl-maltose in the cytosol. Acetyl-CoA:maltose O-acetyltransferase (EC 2.3.1.79), encoded by 152332_._4_._peg_._1400 or 152332_._4_._peg_._1913 or 152332_._4_._peg_._966.
- H2O + Ala-Leu → L-Alanine + L-Leucine in the cytosol. aminopeptidase (EC 3.4.13.18), encoded by 152332_._4_._peg_._2799.
- 24 CDPglycerol + Diglucosyl-1,2 diisotetradecanoylglycerol ⇌ 24 CMP + 24 H+ + Isotetradecanoyllipoteichoic acid (n=24), linked, unsubstituted in the cytosol. isotetradecanoyl-lipoteichoic acid synthesis (n=24), linked, unsubstituted (EC 2.7.8.12), encoded by 152332_._4_._peg_._2065.
- 24 ATP + 24 D-Alanine + Isotetradecanoyllipoteichoic acid (n=24), linked, unsubstituted → 24 PPi + 24 AMP + 48 H+ + Isotetradecanoyllipoteichoic acid (n=24), linked, D-alanine substituted in the cytosol. isotetradecanoyl-lipoteichoic acid synthesis (n=24), unlinked, D-alanine substituted, encoded by 152332_._4_._peg_._2117.
- NAD + Secondary alcohol ⇌ NADH + H+ + Ketone in the cytosol. Secondary_alcohol:NAD+ oxidoreductase (EC 1.1.1.1), encoded by 152332_._4_._peg_._1065 or 152332_._4_._peg_._2087 or 152332_._4_._peg_._2287 or 152332_._4_._peg_._600 or 152332_._4_._peg_._72.
- → Protein biosynthesis in the cytosol. Protein biosynthesis, encoded by (152332_._4_._peg_._1025 or 152332_._4_._peg_._210) and (152332_._4_._peg_._1026 or 152332_._4_._peg_._209) and (152332_._4_._peg_._1120 or 152332_._4_._peg_._1499 or 152332_._4_._peg_._2127) and (152332_._4_._peg_._1239 or 152332_._4_._peg_._184) and (152332_._4_._peg_._1456 or 152332_._4_._peg_._2915) and (152332_._4_._peg_._1484 or 152332_._4_._peg_._190) and (152332_._4_._peg_._1518 or 152332_._4_._peg_._2270 or 152332_._4_._peg_._646) and (152332_._4_._peg_._1666 or 152332_._4_._peg_._180) and (152332_._4_._peg_._1667 or 152332_._4_._peg_._727) and (152332_._4_._peg_._1694 or 152332_._4_._peg_._640) and (152332_._4_._peg_._1705 or 152332_._4_._peg_._2511) and (152332_._4_._peg_._174 or 152332_._4_._peg_._589) and (152332_._4_._peg_._177 or 152332_._4_._peg_._780) and (152332_._4_._peg_._178 or 152332_._4_._peg_._2020) and (152332_._4_._peg_._185 or 152332_._4_._peg_._2076) and (152332_._4_._peg_._1875 or 152332_._4_._peg_._2040) and (152332_._4_._peg_._194 or 152332_._4_._peg_._2463) and (152332_._4_._peg_._201 or 152332_._4_._peg_._2319 or 152332_._4_._peg_._2482) and (152332_._4_._peg_._221 or 152332_._4_._peg_._2441) and (152332_._4_._peg_._641 or 152332_._4_._peg_._943) and 152332_._4_._peg_._1041 and 152332_._4_._peg_._1051 and 152332_._4_._peg_._1053 and 152332_._4_._peg_._1369 and 152332_._4_._peg_._1561 and 152332_._4_._peg_._1563 and 152332_._4_._peg_._1579 and 152332_._4_._peg_._1586 and 152332_._4_._peg_._1597 and 152332_._4_._peg_._1601 and 152332_._4_._peg_._1650 and 152332_._4_._peg_._1651 and 152332_._4_._peg_._173 and 152332_._4_._peg_._176 and 152332_._4_._peg_._179 and 152332_._4_._peg_._181 and 152332_._4_._peg_._182 and 152332_._4_._peg_._183 and 152332_._4_._peg_._186 and 152332_._4_._peg_._187 and 152332_._4_._peg_._188 and 152332_._4_._peg_._189 and 152332_._4_._peg_._191 and 152332_._4_._peg_._192 and 152332_._4_._peg_._193 and 152332_._4_._peg_._195 and 152332_._4_._peg_._196 and 152332_._4_._peg_._200 and 152332_._4_._peg_._2008 and 152332_._4_._peg_._2014 and 152332_._4_._peg_._202 and 152332_._4_._peg_._2039 and 152332_._4_._peg_._204 and 152332_._4_._peg_._2054 and 152332_._4_._peg_._2055 and 152332_._4_._peg_._2062 and 152332_._4_._peg_._219 and 152332_._4_._peg_._220 and 152332_._4_._peg_._2277 and 152332_._4_._peg_._2278 and 152332_._4_._peg_._2298 and 152332_._4_._peg_._2299 and 152332_._4_._peg_._2301 and 152332_._4_._peg_._2853 and 152332_._4_._peg_._2976 and 152332_._4_._peg_._3008 and 152332_._4_._peg_._368 and 152332_._4_._peg_._651 and 152332_._4_._peg_._652 and 152332_._4_._peg_._681 and 152332_._4_._peg_._687 and 152332_._4_._peg_._706 and 152332_._4_._peg_._732 and 152332_._4_._peg_._894.
- Fumarate + 2-Demethylmenaquinol 8 ⇌ Succinate + 2-Demethylmenaquinone 8 in the cytosol. fumarate reductase (EC 1.3.99.1), encoded by 152332_._4_._peg_._2367 or 152332_._4_._peg_._2367.
- Fumarate + Menaquinol 8 ⇌ Succinate + Menaquinone 8 in the cytosol. fumarate reductase (EC 1.3.99.1), encoded by 152332_._4_._peg_._2367 or 152332_._4_._peg_._2367.
- L-Malate + Menaquinone 8 → Oxaloacetate + Menaquinol 8 in the cytosol. Malate dehydrogenase (menaquinone 8 as acceptor) (EC 1.1.99.16), encoded by 152332_._4_._peg_._2104 or 152332_._4_._peg_._2233 or 152332_._4_._peg_._2318 or 152332_._4_._peg_._948.
- L-Lactate + Menaquinone 8 → Pyruvate + Menaquinol 8 in the cytosol. L-Lactate dehydrogenase (menaquinone) (EC 1.1.2.3), encoded by 152332_._4_._peg_._1000 or 152332_._4_._peg_._627 or 152332_._4_._peg_._720 or 152332_._4_._peg_._995.
- S-Adenosyl-L-methionine + 2-Demethylmenaquinone 8 → S-Adenosyl-homocysteine + H+ + Menaquinone 8 in the cytosol. S-adenosylmethione:2-demethylmenaquinone methyltransferase, no gene assigned.
- S-Adenosyl-L-methionine + Phospholipid olefinic fatty acid ⇌ S-Adenosyl-homocysteine + H+ + Phospholipid methylene fatty acid in the cytosol. S-Adenosyl-L-methionine:unsaturated-phospholipid methyltransferase (methenylating) (EC 2.1.1.16), encoded by 152332_._4_._peg_._1003 or 152332_._4_._peg_._2374.
- S-Adenosyl-homocysteine + H+ + Menaquinone 7 → S-Adenosyl-L-methionine + 2dmmq7 in the cytosol. S-adenosylmethione:2-demthylmenaquinone methyltransferase (menaquinone 7), no gene assigned.
- S-Adenosyl-L-methionine + Tetrahydropteroyltri-L-glutamate → S-Adenosyl-homocysteine + H+ + 5-Methyltetrahydropteroyltri-L-glutamate in the cytosol. Methyltransferase (EC 2.1.1.-), encoded by 152332_._4_._peg_._1027 or 152332_._4_._peg_._2629.
- NADH + CO2 + PPi + H+ + 2dmmq7 → NAD + 1-4-Dihydroxy-2-naphthoate + all-trans-Heptaprenyl diphosphate in the cytosol. 1,4-dihydroxy-2-naphthoate octaprenyltransferase, no gene assigned.
- Isopentenyldiphosphate + all-trans-Heptaprenyl diphosphate → PPi + H+ + Farnesylfarnesylgeraniol in the cytosol. rxn12008 (EC 2.5.1.-), no gene assigned.
- ATP + 1,2-Diisohexadecanoyl-sn-glycerol ⇌ ADP + 1,2-diisohexadecanoyl-sn-glycerol 3-phosphate in the cytosol. isohexadecanoyl-Diacylglycerol kinase (EC 2.7.1.107), encoded by 152332_._4_._peg_._2058.
- CTP + 1,2-diisohexadecanoyl-sn-glycerol 3-phosphate ⇌ PPi + H+ + CDP-1,2-diisohexadecanoylglycerol in the cytosol. isohexadecanoyl-phosphatidate cytidylyltransferase (EC 2.7.7.41), encoded by 152332_._4_._peg_._900.
- 5 H2O + Dextrin → 6 D-Glucose in the cytosol. Maltodextrin glucosidase (dextrin), encoded by 152332_._4_._peg_._953.
- UDP-glucosamine ⇌ UDP-galactosamine in the cytosol. UDPglucosamine 4-epimerase (EC 5.1.3.16), encoded by 152332_._4_._peg_._656.
- ATP + Phycite ⇌ ADP + D-Erythritol 4-phosphate in the cytosol. ATP:erythritol 4-phosphotransferase (EC 2.7.1.27), encoded by 152332_._4_._peg_._2048 or 152332_._4_._peg_._2366 or 152332_._4_._peg_._2643 or 152332_._4_._peg_._2998.
- hexadecanoyl-acp + Malonyl-acyl-carrierprotein- → CO2 + ACP + 3-Oxooctodecanoyl-ACP in the cytosol. 3-Oxooctodecanoyl-ACP:malonyl-[acyl-carrier-protein] C-acyltransferase (decarboxylating) (EC 2.3.1.0), encoded by (152332_._4_._peg_._1742 or 152332_._4_._peg_._742) and 152332_._4_._peg_._1746.
- H2O + 5-Hydroxyisourate → CO2 + H+ + (R)-Allantoin in the cytosol. rxn04132, no gene assigned.
- ATP + Viomycin ⇌ ADP + H+ + O-Phosphoviomycin in the cytosol. ATP:viomycin O-phosphotransferase (EC 2.7.1.103), encoded by 152332_._4_._peg_._2058.
- ATP + 1,2-Dianteisopentadecanoyl-sn-glycerol ⇌ ADP + 1,2-dianteisopentadecanoyl-sn-glycerol 3-phosphate in the cytosol. anteisopentadecanoyl-Diacylglycerol kinase (EC 2.7.1.107), encoded by 152332_._4_._peg_._2058.
- CTP + 1,2-dianteisopentadecanoyl-sn-glycerol 3-phosphate ⇌ PPi + H+ + CDP-1,2-dianteisopentadecanoylglycerol in the cytosol. anteisopentadecanoyl-phosphatidate cytidylyltransferase (EC 2.7.7.41), encoded by 152332_._4_._peg_._900.
- Phosphate + Trehalose 6-phosphate ⇌ D-glucose-6-phosphate + beta-D-Glucose 1-phosphate in the cytosol. trehalose 6-phosphate:phosphate b-D-glucosyltransferase (EC 2.4.1.216), encoded by 152332_._4_._peg_._2603.
- 24 CDPglycerol + Diglucosyl-1,2 dianteisopentadecanoylglycerol ⇌ 24 CMP + 24 H+ + Anteisopentadecanoyllipoteichoic acid (n=24), linked, unsubstituted in the cytosol. anteisopentadecanoyl-lipoteichoic acid synthesis (n=24), linked, unsubstituted (EC 2.7.8.12), encoded by 152332_._4_._peg_._2065.
- 24 ATP + 24 D-Alanine + Anteisopentadecanoyllipoteichoic acid (n=24), linked, unsubstituted → 24 PPi + 24 AMP + 47 H+ + Anteisopentadecanoyllipoteichoic acid (n=24), linked, D-alanine substituted in the cytosol. anteisopentadecanoyl-lipoteichoic acid synthesis (n=24), unlinked, D-alanine substituted, encoded by 152332_._4_._peg_._2117.
- ATP + Protein histidine ⇌ ADP + H+ + Protein N-pros-phosphohistidine in the cytosol. ATP:protein-L-histidine N(pi)-phosphotransferase (EC 2.7.13.1), encoded by 152332_._4_._peg_._1406 or 152332_._4_._peg_._1693 or 152332_._4_._peg_._875.
- L-Serine + Selenohomocysteine ⇌ H2O + Selenocystathionine in the cytosol. L-Serine hydro-lyase (adding homocysteine) (EC 4.2.1.22), encoded by 152332_._4_._peg_._1086.
- CMP-N-acetylneuraminate + GM2 ⇌ CMP + H+ + GD2 in the cytosol. rxn06750 (EC 2.4.99.8), encoded by 152332_._4_._peg_._1570.
- Quinol + 2 NO ⇌ H2O + Chinone + Nitrous oxide in the cytosol. Nitrous-oxide:(acceptor) oxidoreductase (NO-forming) (EC 1.7.99.7), encoded by 152332_._4_._peg_._1926.
- NADH + H+ + 4-methyl-trans-pent-2-enoyl-ACP → NAD + 4-methyl-pentanoyl-ACP in the cytosol. 4-methyl-trans-pent-2-enoyl-ACP:NAD+ oxidoreductase (A-specific) (EC 1.3.1.0), encoded by 152332_._4_._peg_._1736.
- Malonyl-acyl-carrierprotein- + 4-methyl-pentanoyl-ACP → CO2 + ACP + 6-methyl-3-oxo-heptanoyl-ACP in the cytosol. 4-methyl-pentanoyl-ACP:malonyl-[acyl-carrier-protein] C-acyltransferase (decarboxylating) (EC 2.3.1.0), encoded by (152332_._4_._peg_._1742 or 152332_._4_._peg_._742) and 152332_._4_._peg_._1746.
- NADH + H+ + 12-methyl-trans-tridec-2-enoyl-ACP → NAD + 12-methyl-tridecanoyl-ACP in the cytosol. 12-methyl-trans-tridec-2-enoyl-ACP:NAD+ oxidoreductase (A-specific) (EC 1.3.1.0), encoded by 152332_._4_._peg_._1736.
- Malonyl-acyl-carrierprotein- + 12-methyl-tridecanoyl-ACP → CO2 + ACP + 14-methyl-3-oxo-pentadecanoyl-ACP in the cytosol. 12-methyl-tridecanoyl-ACP:malonyl-[acyl-carrier-protein] C-acyltransferase (decarboxylating) (EC 2.3.1.0), encoded by (152332_._4_._peg_._1742 or 152332_._4_._peg_._742) and 152332_._4_._peg_._1746.
- Protein serine ⇌ [Protein]-D-serine in the cytosol. [Protein]-L-serine epimerase (EC 5.1.1.16), encoded by 152332_._4_._peg_._359.
- H2O + Glycerone-phosphate → Phosphate + Glycerone in the cytosol. Glycerone phosphate phosphohydrolase (alkaline optimum) (EC 3.1.3.1, 3.1.3.2), encoded by 152332_._4_._peg_._1195.
- ADP + ribose-5-phosphate ⇌ Phosphate + ADPribose in the cytosol. ADP:D-ribose-5-phosphate adenylyltransferase (EC 2.7.7.35), encoded by 152332_._4_._peg_._1284.
- 24 CDPglycerol + Diglucosyl-1,2 diisopentadecanoylglycerol ⇌ 24 CMP + 24 H+ + Isopentadecanoyllipoteichoic acid (n=24), linked, unsubstituted in the cytosol. isopentadecanoyl-lipoteichoic acid synthesis (n=24), linked, unsubstituted (EC 2.7.8.12), encoded by 152332_._4_._peg_._2065.
- 24 ATP + 24 D-Alanine + Isopentadecanoyllipoteichoic acid (n=24), linked, unsubstituted → 24 PPi + 24 AMP + 48 H+ + Isopentadecanoyllipoteichoic acid (n=24), linked, D-alanine substituted in the cytosol. isopentadecanoyl-lipoteichoic acid synthesis (n=24), unlinked, D-alanine substituted, encoded by 152332_._4_._peg_._2117.
- CMP-N-acetylneuraminate + alpha-N-Acetylneuraminyl-2,3-beta-D-galactosyl-R ⇌ CMP + H+ + alpha-N-Acetylneuraminyl-2,8-alpha-N-acetylneuraminyl-2,3-beta-D- galactosyl-R in the cytosol. CMP-N-acetylneuraminate:alpha-N-acetylneuraminyl-2,3-beta-D-galactoside alpha-2,8-N-acetylneuraminyltransferase (EC 2.4.99.8), encoded by 152332_._4_._peg_._1570.
- 3-Lysolecithin ⇌ 2-Lysolecithin in the cytosol. Lysolecithin 2,3-acylmutase (EC 5.4.1.1), encoded by 152332_._4_._peg_._62.
- NAD + Dihydrolipoamide ⇌ NADH + H+ + Lipoamide in the cytosol. Dihydrolipoamide:NAD+ oxidoreductase (EC 1.8.1.4), encoded by 152332_._4_._peg_._1993 or 152332_._4_._peg_._269.
- ATP + 1,2-Diacyl-sn-glycerol didodecanoyl ⇌ ADP + 1,2-didodecanoyl-sn-glycerol 3-phosphate in the cytosol. diacylglycerol kinase (n-C12:0) (EC 2.7.1.107), encoded by 152332_._4_._peg_._2058.
- CTP + 1,2-didodecanoyl-sn-glycerol 3-phosphate ⇌ PPi + H+ + CDP-1,2-didodecanoylglycerol in the cytosol. CDP-diacylglycerol synthetase (n-C12:0) (EC 2.7.7.41), encoded by 152332_._4_._peg_._900.
- NADH + H+ + 8-methyl-trans-non-2-enoyl-ACP → NAD + 8-methyl-nonanoyl-ACP in the cytosol. 8-methyl-trans-non-2-enoyl-ACP:NAD+ oxidoreductase (A-specific) (EC 1.3.1.0), encoded by 152332_._4_._peg_._1736.
- Malonyl-acyl-carrierprotein- + 8-methyl-nonanoyl-ACP → CO2 + ACP + 10-methyl-3-oxo-undecanoyl-ACP in the cytosol. 8-methyl-nonanoyl-ACP:malonyl-[acyl-carrier-protein] C-acyltransferase (decarboxylating) (EC 2.3.1.0), encoded by (152332_._4_._peg_._1742 or 152332_._4_._peg_._742) and 152332_._4_._peg_._1746.
- 24 CDPglycerol + Diglucosyl-1,2 dimyristoylglycerol ⇌ 24 CMP + 24 H+ + Myristoyllipoteichoic acid (n=24), linked, unsubstituted in the cytosol. myristoyl-lipoteichoic acid synthesis (n=24), linked, unsubstituted (EC 2.7.8.12), encoded by 152332_._4_._peg_._2065.
- 24 ATP + 24 D-Alanine + Myristoyllipoteichoic acid (n=24), linked, unsubstituted → 24 PPi + 24 AMP + 50 H+ + Myristoyllipoteichoic acid (n=24), linked, D-alanine substituted in the cytosol. myristoyl-lipoteichoic acid synthesis (n=24), unlinked, D-alanine substituted, encoded by 152332_._4_._peg_._2117.
- ATP + NH3 + Undecaprenyl-diphospho-N-acetylmuramoyl--N-acetylglucosamine-L-ala-D-glu-meso-2-6-diaminopimeloyl-D-ala-D-ala → ADP + Phosphate + H+ + Undecaprenyl-diphospho-N-acetylmuramoyl-(N-acetylglucosamine)-L-alanyl-D-glutaminyl-meso-2,6-diaminopimeloyl-D-alanyl-D-alanine in the cytosol. Undecaprenyl-diphospho-N-acetylmuramoyl-(N-acetylglucosamine)- (EC 6.3.1.2), encoded by 152332_._4_._peg_._2260.
- 45 CDPglycerol + N-Acetyl-beta-D-mannosaminyl-1,4-N-acetyl-D- glucosaminyldiphosphoundecaprenol ⇌ 45 CMP + 45 H+ + Prenol-45n teichoic acid in the cytosol. CDP-glycerol:poly(glycerophosphate) glycerophosphotransferase (EC 2.7.8.12), encoded by 152332_._4_._peg_._2065 and 152332_._4_._peg_._2067.
- 45 ATP + 45 D-Alanine + Prenol-45n teichoic acid → 45 PPi + 45 AMP + 90 H+ + Prenol-45n teichoic acid-alanine substituted in the cytosol. D-alanine-poly(phosphoribitol) ligase (EC 6.1.1.13), encoded by 152332_._4_._peg_._2117 and 152332_._4_._peg_._2119 and 152332_._4_._peg_._2120.
- 45 UDP-glucose + Prenol-45n teichoic acid → 45 UDP + Prenol-45n teichoic acid-glucose substituted in the cytosol. Poly(glycerol-phosphate) alpha-glucosyltransferase (EC 2.4.1.52), no gene assigned.
- AMP + Triphosphate ⇌ ADP + PPi in the cytosol. adenylate kinase (Inorganic triphosphate), encoded by 152332_._4_._peg_._198.
- H2O + 5-Hydroxyisourate → CO2 + H+ + Allantoin in the cytosol. rxn04133, no gene assigned.
- 24 CDPglycerol + Diglucosyl-1,2 dipalmitoylglycerol ⇌ 24 CMP + 24 H+ + Palmitoyllipoteichoic acid (n=24), linked, unsubstituted in the cytosol. palmitoyl-lipoteichoic acid synthesis (n=24), linked, unsubstituted (EC 2.7.8.12), encoded by 152332_._4_._peg_._2065.
- 24 ATP + 24 D-Alanine + Palmitoyllipoteichoic acid (n=24), linked, unsubstituted → 24 PPi + 24 AMP + 48 H+ + Palmitoyllipoteichoic acid (n=24), linked, D-alanine substituted in the cytosol. palmitoyl-lipoteichoic acid synthesis (n=24), unlinked, D-alanine substituted, encoded by 152332_._4_._peg_._2117.
- H2O + Acetamide → NH3 + Acetate in the cytosol. Acetamide amidohydrolase (EC 3.5.1.4), encoded by 152332_._4_._peg_._2709.
- H2O2 + trdrd → 2 H2O + trdox in the cytosol. hydrogen peroxide reductase (thioredoxin) (EC 1.11.1.-), encoded by Thioredoxin.
- NADH + H+ + trans-Octodec-2-enoyl-ACP → NAD + Octodecanoyl-ACP in the cytosol. trans-Octodec-2-enoyl-ACP:NAD+ oxidoreductase (A-specific) (EC 1.3.1.0), encoded by 152332_._4_._peg_._1736.
- ATP + 1,2-Diisotetradecanoyl-sn-glycerol ⇌ ADP + 1,2-diisotetradecanoyl-sn-glycerol 3-phosphate in the cytosol. isotetradecanoyl-Diacylglycerol kinase (EC 2.7.1.107), encoded by 152332_._4_._peg_._2058.
- CTP + 1,2-diisotetradecanoyl-sn-glycerol 3-phosphate ⇌ PPi + H+ + CDP-1,2-diisotetradecanoylglycerol in the cytosol. isotetradecanoyl-phosphatidate cytidylyltransferase (EC 2.7.7.41), encoded by 152332_._4_._peg_._900.
- ATP + 1,2-Diacyl-sn-glycerol ditetradecanoyl ⇌ ADP + 1,2-ditetradecanoyl-sn-glycerol 3-phosphate in the cytosol. diacylglycerol kinase (n-C14:0) (EC 2.7.1.107), encoded by 152332_._4_._peg_._2058.
- CTP + 1,2-ditetradecanoyl-sn-glycerol 3-phosphate ⇌ PPi + H+ + CDP-1,2-ditetradecanoylglycerol in the cytosol. CDP-diacylglycerol synthetase (n-C14:0) (EC 2.7.7.41), encoded by 152332_._4_._peg_._900.
- 2-Dehydropantoate ⇌ Formaldehyde + 3-Methyl-2-oxobutanoate in the cytosol. 2-dehydropantoate formaldehyde-lyase (3-methyl-2-oxobutanoate-forming) (EC 2.1.2.11, 4.1.2.12), encoded by 152332_._4_._peg_._1253.
- NAD + Formaldehyde + Mycothiol ⇌ NADH + H+ + S-Formylmycothiol in the cytosol. formaldehyde:NAD+ oxidoreductase (mycothiol-formylating) (EC 1.2.1.-, 1.2.1.66), encoded by 152332_._4_._peg_._2399.
- ATP + 1,2-Diacyl-sn-glycerol dihexadec-9-enoyl ⇌ ADP + 1,2-dihexadec-9-enoyl-sn-glycerol 3-phosphate in the cytosol. diacylglycerol kinase (n-C16:1) (EC 2.7.1.107), encoded by 152332_._4_._peg_._2058.
- CTP + 1,2-dihexadec-9-enoyl-sn-glycerol 3-phosphate ⇌ PPi + H+ + CDP-1,2-dihexadec-9-enoylglycerol in the cytosol. CDP-diacylglycerol synthetase (n-C16:1) (EC 2.7.7.41), encoded by 152332_._4_._peg_._900.
- O2 + 2-Octaprenyl-6-methoxyphenol → H2O + 2-Octaprenyl-6-methoxy-1,4-benzoquinone in the cytosol. 2-octaprenyl-6-methoxyphenol hydroxylase, no gene assigned.
- H2O + 30 UDP-glucose + 30 UDP-N-acetyl-D-galactosamine → 30 UDP + 30 H+ + 30 UMP + tcam in the cytosol. TECA4S, no gene assigned.
- Isopentenyldiphosphate + all-trans-Hexaprenyl diphosphate → PPi + H+ + all-trans-Heptaprenyl diphosphate in the cytosol. trans-hexaprenyltranstransferase (EC 2.5.1.-, 2.5.1.30), no gene assigned.
- UDP-glucose + 1,2-Diisoheptadecanoyl-sn-glycerol → UDP + Monoglucosyl-1,2 diisoheptadecanoylglycerol in the cytosol. isoheptadecanoyl-UDP-glucosyltransferase (monoglucosyl), no gene assigned.
- UDP-glucose + Monoglucosyl-1,2 diisoheptadecanoylglycerol → UDP + Diglucosyl-1,2 diisoheptadecanoylglycerol in the cytosol. isoheptadecanoyl-UDP-glucosyltransferase (diglucosyl), no gene assigned.
- 24 CDPglycerol + Diglucosyl-1,2 diisoheptadecanoylglycerol ⇌ 24 CMP + 24 H+ + Isoheptadecanoyllipoteichoic acid (n=24), linked, unsubstituted in the cytosol. isoheptadecanoyl-lipoteichoic acid synthesis (n=24), linked, unsubstituted (EC 2.7.8.12), encoded by 152332_._4_._peg_._2065.
- 24 ATP + 24 D-Alanine + Isoheptadecanoyllipoteichoic acid (n=24), linked, unsubstituted → 24 PPi + 24 AMP + 48 H+ + Isoheptadecanoyllipoteichoic acid (n=24), linked, D-alanine substituted in the cytosol. isoheptadecanoyl-lipoteichoic acid synthesis (n=24), unlinked, D-alanine substituted, encoded by 152332_._4_._peg_._2117.
- 24 UDP-N-acetylglucosamine + Isoheptadecanoyllipoteichoic acid (n=24), linked, unsubstituted → 24 UDP + Isoheptadecanoyllipoteichoic acid (n=24), linked, N-acetyl-D-glucosamine in the cytosol. isoheptadecanoyl-lipoteichoic acid synthesis (n=24), linked, N-acetylglucosamine substituted (EC 2.7.8.-), no gene assigned.
- 24 UDP-glucose + Isoheptadecanoyllipoteichoic acid (n=24), linked, unsubstituted → 24 UDP + Isoheptadecanoyllipoteichoic acid (n=24), linked, glucose substituted in the cytosol. isoheptadecanoyl-lipoteichoic acid synthesis (n=24), linked, glucose substituted (EC 2.4.1.52), no gene assigned.
- H+ + ocdca + Glycerophosphoglycerol → H2O + 2-Acyl-sn-glycero-3-phosphoglycerol octadecanoyl in the cytosol. Lysophospholipase L2 (2-acylglycerophosphoglycerol, n-C18:0) (EC 3.1.1.5), no gene assigned.
- H+ + ocdca + 2-Acyl-sn-glycero-3-phosphoglycerol octadecanoyl → H2O + Phosphatidylglycerol dioctadecanoyl in the cytosol. Phospholipase A1 (phosphatidylglycerol, n-C18:0) (periplasm) (EC 3.1.1.32), no gene assigned.
- 2 Phosphatidylglycerol dioctadecanoyl → Glycerol + Stearoylcardiolipin (B. subtilis) in the cytosol. stearoyl-cardiolipin synthase, no gene assigned.
- UDP-glucose + 1,2-Diacyl-sn-glycerol dioctadecanoyl → UDP + Monoglucosyl-1,2 distearoylglycerol in the cytosol. stearoyl-UDP-glucosyltransferase (monoglucosyl), no gene assigned.
- UDP-glucose + Monoglucosyl-1,2 distearoylglycerol → UDP + Diglucosyl-1,2 distearoylglycerol in the cytosol. stearoyl-UDP-glucosyltransferase (diglucosyl), no gene assigned.
- 24 CDPglycerol + Diglucosyl-1,2 distearoylglycerol ⇌ 24 CMP + 24 H+ + Stearoyllipoteichoic acid (n=24), linked, unsubstituted in the cytosol. stearoyl-lipoteichoic acid synthesis (n=24), linked, unsubstituted (EC 2.7.8.12), encoded by 152332_._4_._peg_._2065.
- 24 ATP + 24 D-Alanine + Stearoyllipoteichoic acid (n=24), linked, unsubstituted → 24 PPi + 24 AMP + 48 H+ + Stearoyllipoteichoic acid (n=24), linked, D-alanine substituted in the cytosol. stearoyl-lipoteichoic acid synthesis (n=24), unlinked, D-alanine substituted, encoded by 152332_._4_._peg_._2117.
- 24 UDP-N-acetylglucosamine + Stearoyllipoteichoic acid (n=24), linked, unsubstituted → 24 UDP + Stearoyllipoteichoic acid (n=24), linked, N-acetyl-D-glucosamine in the cytosol. stearoyl-lipoteichoic acid synthesis (n=24), linked, N-acetylglucosamine substituted (EC 2.7.8.-), no gene assigned.
- 24 UDP-glucose + Stearoyllipoteichoic acid (n=24), linked, unsubstituted → 24 UDP + Stearoyllipoteichoic acid (n=24), linked, glucose substituted in the cytosol. stearoyl-lipoteichoic acid synthesis (n=24), linked, glucose substituted (EC 2.4.1.52), no gene assigned.
- UDP-glucose + 1,2-Dianteisoheptadecanoyl-sn-glycerol → UDP + Monoglucosyl-1,2 dianteisoheptadecanoylglycerol in the cytosol. anteisoheptadecanoyl-UDP-glucosyltransferase (monoglucosyl), no gene assigned.
- UDP-glucose + Monoglucosyl-1,2 dianteisoheptadecanoylglycerol → UDP + Diglucosyl-1,2 dianteisoheptadecanoylglycerol in the cytosol. anteisoheptadecanoyl-UDP-glucosyltransferase (diglucosyl), no gene assigned.
- 24 CDPglycerol + Diglucosyl-1,2 dianteisoheptadecanoylglycerol ⇌ 24 CMP + 24 H+ + Anteisoheptadecanoyllipoteichoic acid (n=24), linked, unsubstituted in the cytosol. anteisoheptadecanoyl-lipoteichoic acid synthesis (n=24), linked, unsubstituted (EC 2.7.8.12), encoded by 152332_._4_._peg_._2065.
- 24 ATP + 24 D-Alanine + Anteisoheptadecanoyllipoteichoic acid (n=24), linked, unsubstituted → 24 PPi + 24 AMP + 48 H+ + Anteisoheptadecanoyllipoteichoic acid (n=24), linked, D-alanine substituted in the cytosol. anteisoheptadecanoyl-lipoteichoic acid synthesis (n=24), unlinked, D-alanine substituted, encoded by 152332_._4_._peg_._2117.
- 24 UDP-glucose + Anteisoheptadecanoyllipoteichoic acid (n=24), linked, unsubstituted → 24 UDP + Anteisoheptadecanoyllipoteichoic acid (n=24), linked, glucose substituted in the cytosol. anteisoheptadecanoyl-lipoteichoic acid synthesis (n=24), linked, glucose substituted (EC 2.4.1.52), no gene assigned.
- 24 UDP-N-acetylglucosamine + Anteisoheptadecanoyllipoteichoic acid (n=24), linked, unsubstituted → 24 UDP + Anteisoheptadecanoyllipoteichoic acid (n=24), linked, N-acetyl-D-glucosamine in the cytosol. anteisoheptadecanoyl-lipoteichoic acid synthesis (n=24), linked, N-acetylglucosamine substituted (EC 2.7.8.-), no gene assigned.
- O2 + 2 2-Octaprenylphenol → 2 2-Octaprenyl-6-hydroxyphenol in the cytosol. 2-octaprenylphenol hydroxylase, no gene assigned.
- H+ + Glycerophosphoethanolamine + ocdca → H2O + 2-Acyl-sn-glycero-3-phosphoethanolamine (n-C18:0) in the cytosol. Lysophospholipase L2 (2-acylglycerophosphoethanolamine, n-C18:0) (EC 3.1.1.5), no gene assigned.
- H+ + ocdca + 2-Acyl-sn-glycero-3-phosphoethanolamine (n-C18:0) → H2O + phosphatidylethanolamine dioctadecanoyl in the cytosol. Phospholipase A1 (phosphatidylethanolamine, n-C18:0) (periplasm) (EC 3.1.1.32), no gene assigned.
- H2O + Adenosine 3-5-bisphosphate → Phosphate + AMP in the cytosol. Adenosine 3',5'-bisphosphate 3'-phosphohydrolase (EC 3.1.3.7), no gene assigned.
- ATP + H2CO3 + Holo-[carboxylase] ⇌ ADP + Phosphate + H+ + Carboxybiotin-carboxyl-carrier protein in the cytosol. biotin-carboxyl-carrier-protein:carbon-dioxide ligase (ADP-forming) (EC 6.3.4.14), encoded by 152332_._4_._peg_._1735 and 152332_._4_._peg_._1739 and 152332_._4_._peg_._1741.
- Acetyl-CoA + Carboxybiotin-carboxyl-carrier protein → Malonyl-CoA + Holo-[carboxylase] in the cytosol. Acetyl-CoA:carbon-dioxide ligase (ADP-forming) (EC 6.4.1.2), encoded by 152332_._4_._peg_._1737 and 152332_._4_._peg_._1738.